# beta-Lactam resistance - Anaerocolumna sedimenticola
KEGG pathway anr01501
Organism: Anaerocolumna sedimenticola (Prokaryotes > Bacteria > Clostridia > Anaerocolumna)
Genes are placed on KEGG's reference pathway by orthology. The organism may not use every step.
Class: Human Diseases > Drug resistance: antimicrobial

## Interactions and regulation (reference wiring, genes placed by orthology)
* beta-Lactam antibiotics inhibits Ana3638_00490 [mrdA]/Ana3638_16835 [mrdA].
* beta-Lactam antibiotics indirectly activates Ana3638_11605 [oppA] group (Ana3638_11605 [oppA], Ana3638_19065 [oppA], Ana3638_11610 [oppB], Ana3638_19085 [oppB], Ana3638_11615 [oppC], Ana3638_19080 [oppC], Ana3638_11620 [oppD], Ana3638_19075 [oppD], Ana3638_11625 [oppF]).
* beta-Lactam antibiotics activates blaR1 group (blaR1, Ana3638_02185 [blaR1], Ana3638_04840 [blaR1], Ana3638_09525 [blaR1], Ana3638_12040 [blaR1], Ana3638_14915 [blaR1]).
* blaR1 group inhibits Ana3638_00455 [blaI] group (Ana3638_00455 [blaI], Ana3638_02190 [blaI], Ana3638_04835 [blaI], Ana3638_06135 [blaI], Ana3638_08225 [blaI], Ana3638_12045 [blaI], Ana3638_14910 [blaI], Ana3638_16935 [blaI]).
* Ana3638_11605 [oppA] group indirectly activates Ana3638_05295 [nagZ]/Ana3638_24065 [nagZ].
* Ana3638_05295 [nagZ]/Ana3638_24065 [nagZ] indirectly inhibits Ana3638_00455 [blaI] group.

## Genes
* Ana3638_05295: glycoside hydrolase family 3 protein [K01207; EC 3.2.1.52]
* Ana3638_24065: beta-hexosaminidase [K01207; EC 3.2.1.52]
* Ana3638_11605: peptide ABC transporter substrate-binding protein [K15580]
* Ana3638_19065: peptide ABC transporter substrate-binding protein [K15580]
* Ana3638_11610: ABC transporter permease subunit [K15581]
* Ana3638_19085: ABC transporter permease subunit [K15581]
* Ana3638_11615: ABC transporter permease subunit [K15582]
* Ana3638_19080: ABC transporter permease subunit [K15582]
* Ana3638_11620: ATP-binding cassette domain-containing protein [K15583]
* Ana3638_19075: ATP-binding cassette domain-containing protein [K15583]
* Ana3638_11625: ATP-binding cassette domain-containing protein [K10823]
* blaR1 (Ana3638_00460): BlaR1 family beta-lactam sensor/signal transducer [K02172]
* Ana3638_02185: M48 family metalloprotease [K02172]
* Ana3638_04840: peptidase M56 [K02172]
* Ana3638_09525: hypothetical protein [K02172]
* Ana3638_12040: hypothetical protein [K02172]
* Ana3638_14915: hypothetical protein [K02172]
* Ana3638_00455: BlaI/MecI/CopY family transcriptional regulator [K02171]
* Ana3638_02190: CopY/TcrY family copper transport repressor [K02171]
* Ana3638_04835: CopY/TcrY family copper transport repressor [K02171]
* Ana3638_06135: BlaI/MecI/CopY family transcriptional regulator [K02171]
* Ana3638_08225: BlaI/MecI/CopY family transcriptional regulator [K02171]
* Ana3638_12045: BlaI/MecI/CopY family transcriptional regulator [K02171]
* Ana3638_14910: BlaI/MecI/CopY family transcriptional regulator [K02171]
* Ana3638_16935: BlaI/MecI/CopY family transcriptional regulator [K02171]
* Ana3638_00490: hypothetical protein [K05515; EC 3.4.16.4]
* Ana3638_16835: hypothetical protein [K05515; EC 3.4.16.4]
